Quorum sensing - Georgenia wutianyii
KEGG pathway gez02024
Organism: Georgenia wutianyii (Prokaryotes > Bacteria > Actinomycetota > Georgenia)
Genes are placed on KEGG's reference pathway by orthology. The organism may not use every step.
Only part of this genome's gene assignments is listed here.
Class: Cellular Processes > Cellular community - prokaryotes

## Interactions and regulation (reference wiring, genes placed by orthology)
FE251_00205 [luxS] is linked to R-THMF (relation type not given).

## Genes
FE251_07075: glutamate decarboxylase [K01580; EC 4.1.1.15]
FE251_08830: 3-deoxy-7-phosphoheptulonate synthase class II [K01626; EC 2.5.1.54]
FE251_07105: anthranilate synthase component I [K01657; EC 4.1.3.27]
FE251_02455: AMP-binding protein [K01897; EC 6.2.1.3]
FE251_04595: long-chain fatty acid--CoA ligase [K01897; EC 6.2.1.3]
FE251_06220: acyl--CoA ligase [K01897; EC 6.2.1.3]
FE251_08855: long-chain fatty acid--CoA ligase [K01897; EC 6.2.1.3]
FE251_00465: ABC transporter ATP-binding protein [K01995]
FE251_00470: ABC transporter ATP-binding protein [K01996]
FE251_00455: branched-chain amino acid ABC transporter permease [K01997]
FE251_00460: branched-chain amino acid ABC transporter permease [K01998]
FE251_00450: branched-chain amino acid ABC transporter substrate-binding protein [K01999]
FE251_02650: ABC transporter ATP-binding protein [K02031]
FE251_03545: ABC transporter ATP-binding protein [K02031]
FE251_09150: ABC transporter ATP-binding protein [K02031]
FE251_09190: ABC transporter ATP-binding protein [K02031]
FE251_09660: ABC transporter ATP-binding protein [K02031]
FE251_09655: ATP-binding cassette domain-containing protein [K02032]
FE251_03555: ABC transporter permease [K02033]
FE251_09140: ABC transporter permease [K02033]
FE251_09175: ABC transporter permease [K02033]
FE251_09675: ABC transporter permease [K02033]
FE251_03550: ABC transporter permease [K02034]
FE251_09145: ABC transporter permease [K02034]
FE251_09170: ABC transporter permease [K02034]
FE251_09670: ABC transporter permease [K02034]
FE251_03560: ABC transporter substrate-binding protein [K02035]
FE251_09135: peptide ABC transporter substrate-binding protein [K02035]
FE251_09180: ABC transporter substrate-binding protein [K02035]
FE251_09680: ABC transporter substrate-binding protein [K02035]
secA (FE251_03295): preprotein translocase subunit SecA [K03070; EC 7.4.2.8]
secE (FE251_13400): preprotein translocase subunit SecE [K03073]
secG (FE251_07970): preprotein translocase subunit SecG [K03075]
secY (FE251_13235): preprotein translocase subunit SecY [K03076]
FE251_04825: signal recognition particle protein [K03106; EC 3.6.5.4]
ftsY (FE251_04805): fused signal recognition particle receptor [K03110]
yajC (FE251_08295): preprotein translocase subunit YajC [K03210]
yidC (FE251_15340): YidC/Oxa1 family membrane protein insertase [K03217]
FE251_00205: S-ribosylhomocysteine lyase [K07173; EC 4.4.1.21]
FE251_05505: EamA-like transporter family protein [K09936]
FE251_02475: ABC transporter ATP-binding protein [K10823]
FE251_02460: ABC transporter substrate-binding protein [K15580]
FE251_02465: ABC transporter permease [K15581]
FE251_02470: ABC transporter permease [K15582]
FE251_01990: amino acid permease [K20265]
FE251_07080: amino acid permease [K20265]
